Arginine biosynthesis in Thermobifida fusca UPMC 901

Genome GCF_015034585.1 (Actinomycetota); 12 of 12 orthologous groups present.

- ArgA, N-acetylglutamate synthase (COG1246; EC 2.3.1.1): IM867_RS02735 (WP_011293302.1, 191 aa), IM867_RS05230 (WP_016188052.1, 149 aa)
  L-glutamate + acetyl-CoA = N-acetyl-L-glutamate + CoA + H(+)
- ArgJ, Glutamate N-acetyltransferase (ornithine transacetylase) (COG1364; EC 2.3.1.1;EC 2.3.1.35): IM867_RS14630 (WP_011292479.1, 383 aa)
  L-glutamate + acetyl-CoA = N-acetyl-L-glutamate + CoA + H(+); N(2)-acetyl-L-ornithine + L-glutamate = N-acetyl-L-glutamate + L-ornithine
- ArgB, N-acetylglutamate kinase (COG0548; EC 2.7.2.8): IM867_RS14625 (WP_011292478.1, 302 aa)
  N-acetyl-L-glutamate + ATP = N-acetyl-L-glutamyl 5-phosphate + ADP
- ArgC, N-acetyl-gamma-glutamylphosphate reductase (COG0002; EC 1.2.1.38): IM867_RS14635 (WP_011292480.1, 342 aa)
  N-acetyl-L-glutamate 5-semialdehyde + phosphate + NADP(+) = N-acetyl-L-glutamyl 5-phosphate + NADPH + H(+)
- ArgD, Acetylornithine aminotransferase (COG0160; EC 2.6.1.11): IM867_RS05780 (WP_011290748.1, 421 aa), IM867_RS07790 (WP_011291133.1, 429 aa), IM867_RS07810 (WP_011291137.1, 448 aa)
  N(2)-acetyl-L-ornithine + 2-oxoglutarate = N-acetyl-L-glutamate 5-semialdehyde + L-glutamate
- ArgD, Acetylornithine aminotransferase (COG4992; EC 2.6.1.11;EC 2.6.1.17): IM867_RS14620 (WP_011292477.1, 403 aa), IM867_RS15825 (WP_193587337.1, 418 aa)
  N(2)-acetyl-L-ornithine + 2-oxoglutarate = N-acetyl-L-glutamate 5-semialdehyde + L-glutamate; N-succinyl-(2S,6S)-2,6-diaminopimelate + 2-oxoglutarate = (S)-2-succinylamino-6-oxoheptanedioate + L-glutamate
- ArgE, Acetylornithine deacetylase (COG0624; EC 3.5.1.16): IM867_RS02230 (WP_227480934.1, 439 aa), IM867_RS06800 (WP_011290942.1, 354 aa), IM867_RS06975 (WP_011290973.1, 464 aa), IM867_RS14405 (WP_011292435.1, 407 aa)
  N(2)-acetyl-L-ornithine + H2O = L-ornithine + acetate
- CarA, Carbamoylphosphate synthase small subunit (COG0505; EC 6.3.5.5): IM867_RS09655 (WP_038043546.1, 387 aa)
  hydrogencarbonate + L-glutamine + 2 ATP + H2O = carbamoyl phosphate + L-glutamate + 2 ADP + phosphate + 2 H(+)
- CarB, Carbamoylphosphate synthase large subunit (COG0458; EC 6.3.5.5): IM867_RS09660 (WP_193587099.1, 1103 aa)
  hydrogencarbonate + L-glutamine + 2 ATP + H2O = carbamoyl phosphate + L-glutamate + 2 ADP + phosphate + 2 H(+)
- ArgF, Ornithine carbamoyltransferase (COG0078; EC 2.1.3.3): IM867_RS14310 (WP_011292415.1, 334 aa)
  carbamoyl phosphate + L-ornithine = L-citrulline + phosphate + H(+)
- ArgG, Argininosuccinate synthase (COG0137; EC 6.3.4.5): IM867_RS14610 (WP_011292475.1, 399 aa)
  L-citrulline + L-aspartate + ATP = 2-(N(omega)-L-arginino)succinate + AMP + diphosphate + H(+)
- ArgH, Argininosuccinate lyase (COG0165; EC 4.3.2.1): IM867_RS14605 (WP_061783988.1, 476 aa)
  2-(N(omega)-L-arginino)succinate = fumarate + L-arginine
